L-valine biosynthesis in Paractinoplanes atraurantiacus

Class: Amino-acid biosynthesis. Proteins placed by automatic annotation (unreviewed entries).

Sub-pathway: L-valine from pyruvate
Step 1 of 4: acetolactate synthase (EC 2.2.1.6). Genes: SAMN05421748_1011040 (A0A285FND3), SAMN05421748_1011039 (A0A285FR41)
  2 pyruvate + H(+) = (2S)-2-acetolactate + CO2 [RHEA:25249]
Step 2 of 4: ketol-acid reductoisomerase (NADP(+)) (EC 1.1.1.86); ketol-acid reductoisomerase [NAD(P)(+)] (EC 1.1.1.383). Genes: ilvC (SAMN05421748_1011041, A0A285FR84), ilvC (SAMN05421748_102460, A0A285GRA5)
  (2R)-2,3-dihydroxy-3-methylbutanoate + NADP(+) = (2S)-2-acetolactate + NADPH + H(+) [RHEA:22068]
  (2R,3R)-2,3-dihydroxy-3-methylpentanoate + NADP(+) = (S)-2-ethyl-2-hydroxy-3-oxobutanoate + NADPH + H(+) [RHEA:13493]
Step 3 of 4: dihydroxy-acid dehydratase (EC 4.2.1.9). Genes: ilvD (SAMN05421748_1011037, A0A285FP65)
  (2R,3R)-2,3-dihydroxy-3-methylpentanoate = (S)-3-methyl-2-oxopentanoate + H2O [RHEA:27694]
  (2R)-2,3-dihydroxy-3-methylbutanoate = 3-methyl-2-oxobutanoate + H2O [RHEA:24809]
Step 4 of 4: branched-chain-amino-acid transaminase (EC 2.6.1.42). Genes: SAMN05421748_1011046 (A0A285FNL3)
  L-isoleucine + 2-oxoglutarate = (S)-3-methyl-2-oxopentanoate + L-glutamate [RHEA:24801]
  L-valine + 2-oxoglutarate = 3-methyl-2-oxobutanoate + L-glutamate [RHEA:24813]
  L-leucine + 2-oxoglutarate = 4-methyl-2-oxopentanoate + L-glutamate [RHEA:18321]
